Organism: Vaccinium macrocarpon
Source: MapMan bin assignment (PLAZA 5.0)

Genes assigned to this bin (1):
- vmacro00278

MapMan bin: Protein modification > glycosylation > N-linked glycosylation > oligosaccharyl transferase (OST) complex > component OST2
Identifier: 18.1.1.5.2
Parent bin: Protein modification > glycosylation > N-linked glycosylation > oligosaccharyl transferase (OST) complex
